L-arginine biosynthesis II (acetyl cycle) in Globisporangium ultimum
Subsystem of 16bestgem Pythium ultimum, a genome-scale metabolic model of Globisporangium ultimum. It holds 9 reactions and 19 genes.

reaction | equation | compartment | EC | gene rule | PMID
N2-Acetyl-L-ornithine:2-oxoglutarate aminotransferase | N-acetyl-L-ornithine + 2-oxoglutarate ⇌ L-glutamate + N-acetyl-L-glutamate 5-semialdehyde | cytosol | - | (PYU1_T001296) or (PYU1_T001666) | -
N-Acetyl-L-glutamate-5-semialdehyde:NADP+ 5-oxidoreductase | N-acetyl-L-glutamate 5-semialdehyde + NADP+ + phosphate ⇌ H+ + N-acetylglutamyl-phosphate + NADPH | cytosol | - | (PYU1_T000630) or (PYU1_T012164) or (PYU1_T008405) or (PYU1_T012122) | -
ATP:N-acetyl-L-glutamate 5-phosphotransferase | N-acetyl-L-glutamate + ATP ⇌ N-acetylglutamyl-phosphate + ADP | cytosol | - | (PYU1_T012164) or (PYU1_T000630) | -
N2-Acetyl-L-ornithine:L-glutamate N-acetyltransferase | L-glutamate + N-acetyl-L-ornithine → N-acetyl-L-glutamate + L-ornithine | cytosol | - | (PYU1_T007506) or (PYU1_T003756) or (PYU1_T009574) | -
Acetyl-CoA:L-glutamate N-acetyltransferase | L-glutamate + acetyl-CoA ⇌ H+ + N-acetyl-L-glutamate + coenzyme A | cytosol | - | (PYU1_T007506) or (PYU1_T003756) or (PYU1_T009574) or (PYU1_T000630) | -
Carbamoyl-phosphate:L-ornithine carbamoyltransferase | L-ornithine + carbamoyl phosphate ⇌ H+ + L-citrulline + phosphate | cytosol | - | PYU1_T011673 | -
L-Citrulline:L-aspartate ligase (AMP-forming) | L-aspartate + L-citrulline + ATP → H+ + L-arginino-succinate + diphosphate + AMP | cytosol | - | PYU1_T005518 | -
N-(L-Argininosuccinate) arginie-lyase | L-arginino-succinate ⇌ L-arginine + fumarate | cytosol | - | (PYU1_T005125) or (PYU1_T004803) | -
Carbon-dioxide:L-glutamine amido-ligase (ADP-forming, | 2 ATP + L-glutamine + hydrogencarbonate + H2O → L-glutamate + carbamoyl phosphate + 2 ADP + phosphate + 2 H+ | cytosol | - | (PYU1_T009377) or (PYU1_T000631) or (PYU1_T006861) or (PYU1_T001938) or (PYU1_T014044) or (PYU1_T001560) | -

Genes: PYU1_T012164, PYU1_T000630, PYU1_T001296, PYU1_T001666, PYU1_T005125, PYU1_T004803, PYU1_T005518, PYU1_T009377, PYU1_T000631, PYU1_T006861, PYU1_T001938, PYU1_T014044, PYU1_T001560, PYU1_T007506, PYU1_T003756, PYU1_T009574, PYU1_T008405, PYU1_T012122, PYU1_T011673